Sulfur relay system - Cardinium endosymbiont cEper1 of Encarsia pergandiella
KEGG pathway che04122
Organism: Cardinium endosymbiont cEper1 of Encarsia pergandiella (Prokaryotes > Bacteria > Bacteroidota > Cardinium)
The steps and any description are KEGG's general ones. This genome's genes are matched to them by orthology.
Class: Genetic Information Processing > Folding, sorting and degradation

Ubiquitin and ubiquitin-like proteins (Ubls) are signalling messengers that control many cellular functions, such as cell proliferation, apoptosis, and DNA repair. It is suggested that Ub-protein modification evolved from prokaryotic sulfurtransfer systems. Molybdenum cofactor (Moco) and thiamin are sulfur-containing cofactors whose biosynthesis includes a key sulfur transfer step that uses unique sulfur carrier proteins, MoaD and ThiS. Ubiquitin, MoaD, and ThiS are all structurally related proteins whose C-termini are activated through adenylation by homologous E1-like enzymes. s2T biosynthesis may share similar chemistry with Moco and thiamin synthesis. In Saccharomyces cerevisiae, Urm1 and Uba4 function as part of a ubl protein conjugation system, though they have sequence homology to bacterial sulfur-transfer enzymes and the ability to function in sulfur transfer.

Genes:
- iscS (CAHE_0797): Cysteine desulfurase [K04487; EC 2.8.1.7]
- mnmA (CAHE_0478): tRNA-specific 2-thiouridylase mnmA [K00566; EC 2.8.1.13]
